Pathway: Cobalamin transport and metabolism - Georgenia yuyongxinii
KEGG pathway gyu04980
Organism: Georgenia yuyongxinii (Prokaryotes > Bacteria > Actinomycetota > Georgenia)
Derived from the reference map by orthology, which does not show that the pathway is active here.
Class: Organismal Systems > Digestive system

[Interactions and regulation (reference wiring, genes placed by orthology)]
FE374_07610 [MMAB]/FE374_18665 [MMAB] activates Cob(II)alamin by binding.

[Genes]
FE374_07610: ATP:cob(I)alamin adenosyltransferase [K00798; EC 2.5.1.17]
FE374_18665: cob(I)yrinic acid a,c-diamide adenosyltransferase [K00798; EC 2.5.1.17]
metH (FE374_00635): methionine synthase [K00548; EC 2.1.1.13]
